Phytohormone action > signalling peptides > CRP (cysteine-rich-peptide) category > RALF/RALFL-peptide activity > RALF/RALFL-precursor polypeptide
Digitaria exilis, MapMan bin assignment (PLAZA 5.0)

Identifier: 11.10.2.4.1
Parent bin: Phytohormone action > signalling peptides > CRP (cysteine-rich-peptide) category > RALF/RALFL-peptide activity

Genes assigned to this bin (10):
Dexi5B01G0005950, Dexi5B01G0033330, Dexi2A01G0008130, Dexi5B01G0011790, Dexi3A01G0031850, Dexi2B01G0007410, Dexi5A01G0002760, DexiUA01G0011400, Dexi5B01G0002810, Dexi5A01G0011490
